A KEGG organism pathway
Organism: Balearica regulorum gibbericeps (East African grey crowned-crane) (Eukaryotes > Animals > Birds > other Neoaves)
The steps and any description are KEGG's general ones. This genome's genes are matched to them by orthology.
Only part of this genome's gene assignments is listed here.

## Interactions and regulation (reference wiring, genes placed by orthology)
  Key: -> activation, -| inhibition, => induced expression, =| repressed expression, --- binding, -+- dissociation, ..> indirect effect, -/- lost interaction, ... state change.
  104630471 [TNFRSF1A] -> TRADD
  TRADD -> TRAF2
  TRAF2 -> MTOR; MAPK10/MAPK8/MAPK9; CHUK/IKBKB (indirect effect)
  MTOR -| IRS1/IRS4
  CHUK/IKBKB phosphorylates NFKBIA/NFKBIE
  CHUK/IKBKB -| IRS1/IRS4 (phosphorylation)
  MAPK10/MAPK8/MAPK9 -| IRS1/IRS4 (phosphorylation)
  TNFRSF1B -> TRAF2
  NFKB1 -+- NFKBIA/NFKBIE
  PRKCQ -> CHUK/IKBKB; MAPK10/MAPK8/MAPK9
  PRKCQ is linked to Diacylglycerol (relation type not given)
  AKT2/AKT3/AKT1 is linked to N-Acylsphingosine (relation type not given)
  CD36 is linked to Fatty acid (relation type not given)
  LEPR -> JAK2
  LEPR -> PPARA; STK11 (indirect effect)
  JAK2 -> STAT3; PTPN11/104634450 [PTPN11] (phosphorylation)
  STAT3 => CPT1A
  STAT3 =| PPARGC1A; AGRP; NPY
  CPT1A is linked to ACSL3 group (ACSL3, ACSL1, ACSL5, ACSL4, ACSL6, ACSBG1, ACSBG2) via Acyl-CoA
  ACSL3 group is linked to Fatty acid (relation type not given)
  PPARA => CPT1A
  PPARA is linked to Long-chain fatty acid (relation type not given)
  STK11 -> PRKAA2 group (PRKAA2, PRKAA1, PRKAB1, PRKAB2, PRKAG2, PRKAG3) (phosphorylation)
  PRKAA2 group -> SLC2A1 (indirect effect)
  PRKAA2 group -| PCK1; G6PC2 (indirect effect)
  PRKAA2 group -| ACACB (phosphorylation)
  ACACB is linked to CPT1A via Malonyl-CoA
  ADIPOQ -> ADIPOR1/ADIPOR2
  ADIPOR1/ADIPOR2 -> PPARA (indirect effect)
  ADIPOR1/ADIPOR2 --- APPL1
  Calcium cation -> CAMKK2
  CAMKK2 -> PRKAA2 group (phosphorylation)
  RXRA/RXRG is linked to 9-cis-Retinoic acid (relation type not given)

## Genes
  G6PC2 (104632425): glucose-6-phosphatase 2 isoform X1 [K01084; EC 3.1.3.9]
  PCK1 (104633187): phosphoenolpyruvate carboxykinase, cytosolic [GTP] [K01596; EC 4.1.1.32]
  ACSL3 (104631907): long-chain-fatty-acid--CoA ligase 3 isoform X1 [K01897; EC 6.2.1.3]
  ACSL1 (104632609): long-chain-fatty-acid--CoA ligase 1 isoform X1 [K01897; EC 6.2.1.3]
  ACSL5 (104634714): long-chain-fatty-acid--CoA ligase 5 [K01897; EC 6.2.1.3]
  ACSL4 (104635232): long-chain-fatty-acid--CoA ligase 4 isoform X1 [K01897; EC 6.2.1.3]
  ACSL6 (104637841): long-chain-fatty-acid--CoA ligase 6 isoform X1 [K01897; EC 6.2.1.3]
  ACACB (104637633): LOW QUALITY PROTEIN: acetyl-CoA carboxylase 2-like [K01946; EC 6.4.1.2, 6.3.4.14, 2.1.3.15]
  NFKB1 (104643753): nuclear factor NF-kappa-B p105 subunit [K02580]
  104630471: tumor necrosis factor receptor superfamily member 1A-like [K03158]
  TRADD (104643599): tumor necrosis factor receptor type 1-associated DEATH domain protein [K03171]
  TRAF2 (104643597): LOW QUALITY PROTEIN: TNF receptor-associated factor 2 [K03173; EC 2.3.2.27]
  MAPK10 (104633724): mitogen-activated protein kinase 10 [K04440; EC 2.7.11.24]
  MAPK8 (104641693): mitogen-activated protein kinase 8 isoform X1 [K04440; EC 2.7.11.24]
  MAPK9 (104643707): mitogen-activated protein kinase 9 isoform X1 [K04440; EC 2.7.11.24]
  JAK2 (104632636): tyrosine-protein kinase JAK2 [K04447; EC 2.7.10.2]
  AKT2 (104632555): RAC-beta serine/threonine-protein kinase [K04456; EC 2.7.11.1]
  AKT3 (104635541): RAC-gamma serine/threonine-protein kinase [K04456; EC 2.7.11.1]
  AKT1 (104640250): RAC-alpha serine/threonine-protein kinase [K04456; EC 2.7.11.1]
  CHUK (104642304): inhibitor of nuclear factor kappa-B kinase subunit alpha [K04467; EC 2.7.11.10]
  STAT3 (104635697): signal transducer and activator of transcription 3 [K04692]
  NFKBIA (104638129): NF-kappa-B inhibitor alpha [K04734]
  LEPR (104634118): leptin receptor [K05062]
  TNFRSF1B (104638986): tumor necrosis factor receptor superfamily member 1B [K05141]
  AGRP (104642594): agouti related protein [K05231]
  NPY (104639770): pro-neuropeptide Y [K05232]
  NFKBIE (104635971): NF-kappa-B inhibitor epsilon [K05872]
  CD36 (104643371): platelet glycoprotein 4 isoform X1 [K06259]
  IRS4 (104635578): insulin receptor substrate 2 [K07187]
  PRKAA2 (104630334): 5'-AMP-activated protein kinase catalytic subunit alpha-2 [K07198; EC 2.7.11.31]
  PRKAA1 (104630680): 5'-AMP-activated protein kinase catalytic subunit alpha-1 [K07198; EC 2.7.11.31]
  PRKAB1 (104640679): 5'-AMP-activated protein kinase, regulatory beta subunit [K07199]
  PRKAB2 (104642622): 5'-AMP-activated protein kinase, regulatory beta subunit [K07199]
  PRKAG2 (104630347): 5'-AMP-activated protein kinase, regulatory gamma subunit [K07200]
  PRKAG3 (104634703): 5'-AMP-activated protein kinase, regulatory gamma subunit [K07200]
  PPARGC1A (104637574): peroxisome proliferator-activated receptor gamma coactivator 1-alpha [K07202]
  MTOR (104637165): serine/threonine-protein kinase mTOR [K07203; EC 2.7.11.1]
  IKBKB (104630091): inhibitor of nuclear factor kappa-B kinase subunit beta [K07209; EC 2.7.11.10]
  PTPN11 (104631433): tyrosine-protein phosphatase non-receptor type 11 [K07293; EC 3.1.3.48]
  104634450: tyrosine-protein phosphatase non-receptor type 11-like [K07293; EC 3.1.3.48]
  PPARA (104634430): peroxisome proliferator-activated receptor alpha [K07294]
  ADIPOQ (104640575): adiponectin [K07296]
  ADIPOR1 (104632217): adiponectin receptor [K07297]
  ADIPOR2 (104639254): adiponectin receptor [K07297]
  STK11 (104641582): serine/threonine-protein kinase STK11 [K07298; EC 2.7.11.1]
  SLC2A1 (104641965): MFS transporter, SP family, solute carrier family 2 (facilitated glucose transporter), member 1 [K07299]
  CAMKK2 (104629561): calcium/calmodulin-dependent protein kinase kinase 2 [K07359; EC 2.7.11.17]
  RXRA (104641544): retinoid X receptor alpha [K08524]
  RXRG (104639273): retinoid X receptor gamma [K08526]
  APPL1 (104629332): DCC-interacting protein 13-alpha [K08733]
  CPT1A (104633476): carnitine O-palmitoyltransferase 1, liver isoform [K08765; EC 2.3.1.21]
  ACSBG1 (104641537): long-chain-fatty-acid--CoA ligase ACSBG1 [K15013; EC 6.2.1.3]
  ACSBG2 (104643223): long-chain-fatty-acid--CoA ligase ACSBG2 [K15013; EC 6.2.1.3]
  IRS1 (104639857): insulin receptor substrate 1 [K16172]
  PRKCQ (104637849): protein kinase C theta type [K18052; EC 2.7.11.13]

The pathway described above: Adipocytokine signaling pathway - Balearica regulorum gibbericeps (East African grey crowned-crane)
KEGG pathway breg04920
Class: Organismal Systems > Endocrine system
